KBase model GCF_000024465.1: Pentose and glucuronate interconversions
Organism: Puniceispirillum marinum (SeqCode)
7 reactions and 6 genes.
The model file names no subsystems; reactions are grouped by the subsystem or pathway that their identifiers have in BiGG, VMH, KEGG or MetaCyc, so a group may be only a fragment of its pathway.

1. D-xylose aldose-ketose-isomerase, EC 5.3.1.5
   Xylose <-> D-Lyxulose  (cytosol)
   Genes: SAR116_RS01365

2. ATP:D-xylulose 5-phosphotransferase, EC 2.7.1.17
   ATP + D-Lyxulose <-> ADP + H+ + D-Xylulose5-phosphate  (cytosol)
   Genes: SAR116_RS01370

3. UTP:alpha-D-glucose-1-phosphate uridylyltransferase, EC 2.7.7.9
   UTP + Glucose-1-phosphate <-> PPi + UDP-glucose  (cytosol)
   Genes: SAR116_RS08625

4. D-Galacturonate aldose-ketose-isomerase, EC 5.3.1.12
   D-Galacturonate <-> D-Tagaturonate  (cytosol)
   Genes: SAR116_RS04610

5. D-Mannonate:NAD+ 5-oxidoreductase, EC 1.1.1.57
   NAD + D-Mannonate <-> NADH + H+ + D-Fructuronate  (cytosol)
   Genes: SAR116_RS04615

6. D-glucuronate aldose-ketose-isomerase, EC 5.3.1.12
   Glucuronate <-> D-Fructuronate  (cytosol)
   Genes: SAR116_RS04610

7. D-mannonate hydro-lyase, EC 4.2.1.8
   D-Mannonate -> H2O + 2-keto-3-deoxygluconate  (cytosol)
   Genes: SAR116_RS04620

Genes: SAR116_RS01370, SAR116_RS01365, SAR116_RS08625, SAR116_RS04610, SAR116_RS04615, SAR116_RS04620